Sphingolipid metabolism in Fistulina hepatica ATCC 64428

Class: Lipid metabolism. Proteins placed by automatic annotation (unreviewed entries).

Other members. Genes: FISHEDRAFT_66827 (A0A0D7A4M5), FISHEDRAFT_64725 (A0A0D7AGV2)
